489.7 (emmamglass/ProbioticsAndWomensHealth): Ubiquinone and other terpenoid-quinone biosynthesis
Organism: Neisseria polysaccharea
18 reactions and 19 genes.
The model file names no subsystems; reactions are grouped by the subsystem or pathway that their identifiers have in BiGG, VMH, KEGG or MetaCyc, so a group may be only a fragment of its pathway.
Gene identifiers with a prefix, such as halo:BWR19_09250, appear to be sequence matches in KEGG and can belong to other species.

1. 4-Hydroxybenzoyl-CoA hydrolase, EC 3.1.2.23
   4-Hydroxybenzoyl-CoA + H2O -> 4-Hydroxybenzoate + CoA + H+  (cytosol)
   Genes: halo:BWR19_09250 or emo:DM558_14475

2. All-Trans-Octaprenyl-Diphosphate:4-Hydroxybenzoate 3-Octaprenyltransferase, EC 2.5.1.-, 2.5.1.39
   Farnesylfarnesylgeraniol + 4-Hydroxybenzoate -> 3-Octaprenyl-4-hydroxybenzoate + PPi + H+  (cytosol)
   Genes: nms:NMBM01240355_0736

3. Polyisopentenylpyrolinate:4-hydroxybenzoate nonaprenyltransferase, EC 2.5.1.-, 2.5.1.39
   Polyprenyl diphosphate + 4-Hydroxybenzoate <-> PPi + H+ + 4-Hydroxy-3-polyprenylbenzoate  (cytosol)
   Genes: nms:NMBM01240355_0736

4. 4-hydroxy-3-polyprenylbenzoate carboxy-lyase, EC 4.1.1.-
   2-Polyprenylphenol + CO2 <-> 4-Hydroxy-3-polyprenylbenzoate + H+  (cytosol)
   Genes: nmt:NMV_0676 or nmh:NMBH4476_1883

5. chorismate pyruvate-lyase (4-hydroxybenzoate-forming), EC 4.1.3.40
   Chorismate -> Pyruvate + 4-Hydroxybenzoate  (cytosol)
   Genes: nmp:NMBB_0829A

6. Tyrosine Transaminase, EC 2.6.1.1, 2.6.1.5, 2.6.1.57
   L-Tyrosine + 2-Oxoglutarate <-> p-hydroxyphenylpyruvate + L-Glutamate  (cytosol)
   Genes: pmut:DPM13_18890 or nla:NLA_6040 or nma:NMA0719 or mdv:C5Q96_00430 or nmp:NMBB_1812

7. R08774, EC 2.1.1.201
   2-Polyprenyl-6-methoxy-1,4-benzoquinone + S-Adenosyl-L-methionine <-> 2-Polyprenyl-3-methyl-6-methoxy-1,4-benzoquinone + S-Adenosyl-homocysteine + H+  (cytosol)
   Genes: nmh:NMBH4476_1439 or apag:EIA51_02785

8. S-Adenosyl-L-Methione:Demethylmenaquinone Methyltransferase, EC 2.1.1.163
   2dmmq7 + S-Adenosyl-L-methionine <-> S-Adenosyl-homocysteine + H+ + mql7  (cytosol)
   Genes: nmh:NMBH4476_1439 or apag:EIA51_02785

9. S-adenosyl-L-methione:demethylmenaquinol methyltransferase, EC 2.1.1.163
   Demethylmenaquinol + S-Adenosyl-L-methionine <-> S-Adenosyl-homocysteine + H+ + Menaquinol  (cytosol)
   Genes: nmh:NMBH4476_1439 or apag:EIA51_02785

10. R05614, EC 2.1.1.64
   2-Octaprenyl-3-methyl-5-hydroxy-6-methoxy-1,4-benzoquinone + S-Adenosyl-L-methionine <-> Ubiquinone-8 + S-Adenosyl-homocysteine + 3 H+  (cytosol)
   Genes: ccn:H924_05950 or ncz:NCTC10294_01351

11. S-Adenosyl-L-Methionine:3-(All-Trans-Octaprenyl)Benzene-1,2-Diol 2-O-Methyltransferase, EC 2.1.1.222
   2-Octaprenyl-6-hydroxyphenol + S-Adenosyl-L-methionine <-> 2-Octaprenyl-6-methoxyphenol + S-Adenosyl-homocysteine + H+  (cytosol)
   Genes: ccn:H924_05950 or ncz:NCTC10294_01351

12. S-Adenosyl-L-Methionine:3-Polyprenylcatechol 1-O-Methyltransferase;, EC 2.1.1.-, 2.1.1.222
   3-Polyprenylcatechol + S-Adenosyl-L-methionine <-> 2-Polyprenyl-6-methoxyphenol + S-Adenosyl-homocysteine + H+  (cytosol)
   Genes: ccn:H924_05950 or ncz:NCTC10294_01351

13. R08781, EC 2.1.1.114, 2.1.1.64
   2-Polyprenyl-3-methyl-5-hydroxy-6-methoxy-1,4-benzoquinone + S-Adenosyl-L-methionine <-> S-Adenosyl-homocysteine + Q  (cytosol)
   Genes: ccn:H924_05950 or ncz:NCTC10294_01351

14. Nadh:Menaquinone Oxidoreductase, EC 1.6.5.2
   mql7 + NADH + H+ <-> Menaquinol + NAD  (cytosol)
   Genes: dat:HRM2_16600 or meth:MBMB1_1731 or esj:SJ05684_b55300

15. rxn03397_c, EC 2.1.1.201
   2-Octaprenyl-6-methoxy-1,4-benzoquinone + S-Adenosyl-L-methionine -> 2-Octaprenyl-3-methyl-6-methoxy-1,4-benzoquinone + S-Adenosyl-homocysteine + H+  (cytosol)
   Genes: nmh:NMBH4476_1439 or apag:EIA51_02785

16. rxn04674, EC 2.1.1.163
   Demethylphylloquinone + S-Adenosyl-L-methionine -> Vitamin K1 + S-Adenosyl-homocysteine + H+  (cytosol)
   Genes: nmh:NMBH4476_1439 or apag:EIA51_02785

17. rxn03394, EC 1.14.13.-
   2-Octaprenylphenol + NADPH + O2 + H+ -> 2-Octaprenyl-6-hydroxyphenol + H2O + NADP  (cytosol)
   Genes: nmi:NMO_1717

18. 2-polyprenylphenol,NADPH:oxygen oxidoreductase (6-hydroxylating)
   NADPH + O2 + H+ + 2-Polyprenylphenol <-> H2O + NADP + 3-Polyprenylcatechol  (cytosol)
   Genes: nmi:NMO_1717